Tetrahydrofolate interconversion in Botryotinia narcissicola

Class: One-carbon metabolism. Proteins placed by automatic annotation (unreviewed entries).

Member: glycine hydroxymethyltransferase (EC 2.1.2.1). Genes: BOTNAR_0151g00220 (A0A4Z1IEN4), BOTNAR_0012g00150 (A0A4Z1J6S9)
  (6R)-5,10-methylene-5,6,7,8-tetrahydrofolate + glycine + H2O = (6S)-5,6,7,8-tetrahydrofolate + L-serine [RHEA:15481]
Other members. Genes: BOTNAR_0557g00060 (A0A4Z1HJJ4), BOTNAR_0201g00190 (A0A4Z1IEG6), BOTNAR_0001g00570 (A0A4Z1J9L3)
